Organism: Allium sativum
Source: MapMan bin assignment (PLAZA 5.0)

Genes assigned to this bin (2):
- Asa7G06019
- Asa7G06020

MapMan bin: RNA biosynthesis > RNA polymerase II-dependent transcription > RNA polymerase-II assembly and nuclear import > assembly factor (RPAP3)
Identifier: 15.3.1.1
Parent bin: RNA biosynthesis > RNA polymerase II-dependent transcription > RNA polymerase-II assembly and nuclear import
